Carbohydrate metabolism > starch metabolism > biosynthesis > starch synthase activities > starch synthase (SSIV)
Vanilla planifolia, MapMan bin assignment (PLAZA 5.0)

Identifier: 3.2.2.4.4
Parent bin: Carbohydrate metabolism > starch metabolism > biosynthesis > starch synthase activities

Genes assigned to this bin (1):
- HPP92_023427
